A KEGG organism pathway
Organism: Carlito syrichta (Philippine tarsier) (Eukaryotes > Animals > Mammals > Primates)
Genes are placed on KEGG's reference pathway by orthology. The organism may not use every step.

Reaction sequence 1
1) L-Glutamate => 4-Aminobutanoate. L-Glutamate <=> 4-Aminobutanoate + CO2 (R00261, EC 4.1.1.15). Catalysed by glutamate decarboxylase: GAD1 (103271498), GAD2 (103259502).
2) 4-Aminobutanoate <=> Succinate semialdehyde. 4-Aminobutanoate + 2-Oxoglutarate <=> Succinate semialdehyde + L-Glutamate (R01648, EC 2.6.1.19). Catalysed by 4-aminobutyrate aminotransferase / (S)-3-amino-2-methylpropionate transaminase: ABAT (103260030).
3) Succinate semialdehyde => Succinate. Succinate semialdehyde + NAD+ + H2O <=> Succinate + NADH + H+ (R00713, EC 1.2.1.24). Catalysed by succinate-semialdehyde dehydrogenase: ALDH5A1 (103251869).

Further reactions
- L-Glutamate <=> Ammonia + 2-Oxoglutarate. L-Glutamate + NAD+ + H2O <=> 2-Oxoglutarate + Ammonia + NADH + H+ (R00243, EC 1.4.1.3). Catalysed by glutamate dehydrogenase (NAD(P)+): GLUD1 (103262491).
- L-Glutamate <=> Ammonia + 2-Oxoglutarate. L-Glutamate + NADP+ + H2O <=> 2-Oxoglutarate + Ammonia + NADPH + H+ (R00248, EC 1.4.1.3). Catalysed by glutamate dehydrogenase (NAD(P)+): GLUD1.
- L-Glutamate => L-Glutamine. ATP + L-Glutamate + Ammonia <=> ADP + Orthophosphate + L-Glutamine (R00253, EC 6.3.1.2). Catalysed by glutamine synthetase: GLUL (103276955), 103259710.
- L-Glutamine => Ammonia + L-Glutamate. L-Glutamine + H2O <=> L-Glutamate + Ammonia (R00256, EC 3.5.1.2, 6.3.5.5). Catalysed by glutaminase: GLS (103256405), GLS2 (103275140); carbamoyl-phosphate synthase / aspartate carbamoyltransferase / dihydroorotase: CAD (103251601).
- Ammonia => Carbamoyl phosphate. 2 ATP + Ammonia + CO2 + H2O <=> 2 ADP + Orthophosphate + Carbamoyl phosphate (R00149, EC 6.3.4.16). Catalysed by carbamoyl-phosphate synthase (ammonia): CPS1 (103265850).
- L-Glutamine => Carbamoyl phosphate. 2 ATP + L-Glutamine + HCO3- + H2O <=> 2 ADP + Orthophosphate + L-Glutamate + Carbamoyl phosphate (R00575, EC 6.3.5.5). Catalysed by carbamoyl-phosphate synthase / aspartate carbamoyltransferase / dihydroorotase: CAD.
- 2-Oxoglutaramate => 2-Oxoglutarate. 2-Oxoglutaramate + H2O <=> 2-Oxoglutarate + Ammonia (R00269, EC 3.5.1.3). Catalysed by omega-amidase: NIT2 (103271673).
- L-Glutamine => D-Glucosamine 6-phosphate. L-Glutamine + D-Fructose 6-phosphate <=> L-Glutamate + D-Glucosamine 6-phosphate (R00768, EC 2.6.1.16). Catalysed by glutamine---fructose-6-phosphate transaminase (isomerizing): 103251484, GFPT1 (103262184).
- L-Glutamine => 5-Phosphoribosylamine. 5-Phosphoribosylamine + Diphosphate + L-Glutamate <=> L-Glutamine + 5-Phospho-alpha-D-ribose 1-diphosphate + H2O (R01072, EC 2.4.2.14). Catalysed by amidophosphoribosyltransferase: PPAT (103249282).
- (S)-1-Pyrroline-5-carboxylate <=> L-Glutamate. (S)-1-Pyrroline-5-carboxylate + NAD+ + 2 H2O <=> L-Glutamate + NADH + H+ (R00707, EC 1.2.1.88). Catalysed by 1-pyrroline-5-carboxylate dehydrogenase: ALDH4A1 (103252743).
- (S)-1-Pyrroline-5-carboxylate <=> L-Glutamate. (S)-1-Pyrroline-5-carboxylate + NADP+ + 2 H2O <=> L-Glutamate + NADPH + H+ (R00708, EC 1.2.1.88). Catalysed by 1-pyrroline-5-carboxylate dehydrogenase: ALDH4A1.
- Citrate => beta-Citryl-L-glutamate. ATP + Citrate + L-Glutamate <=> ADP + Orthophosphate + beta-Citryl-L-glutamate (R10677, EC 6.3.1.17). Catalysed by beta-citrylglutamate/N-acetylaspartylglutamate synthase: RIMKLB (103251714).
- L-Alanine <=> Pyruvate. L-Alanine + 2-Oxoglutarate <=> Pyruvate + L-Glutamate (R00258, EC 2.6.1.2). Catalysed by alanine transaminase: GPT (103272486), GPT2 (103257290).
- L-Alanine => Pyruvate. L-Alanine + Glyoxylate <=> Pyruvate + Glycine (R00369, EC 2.6.1.44). Catalysed by alanine-glyoxylate transaminase / (R)-3-amino-2-methylpropionate-pyruvate transaminase: AGXT2 (103264977); alanine-glyoxylate transaminase / serine-glyoxylate transaminase / serine-pyruvate transaminase: AGXT (103256358).
- 2-Oxosuccinamate => Oxaloacetate. 2-Oxosuccinamate + H2O <=> Oxaloacetate + Ammonia (R00348, EC 3.5.1.3). Catalysed by omega-amidase: NIT2.
- L-Aspartate <=> Oxaloacetate. L-Aspartate + 2-Oxoglutarate <=> Oxaloacetate + L-Glutamate (R00355, EC 2.6.1.1). Catalysed by aspartate aminotransferase, cytoplasmic: GOT1 (103256787), GOT1L1 (103274954); aspartate aminotransferase, mitochondrial: GOT2 (103271722).
- L-Aspartate => Oxaloacetate. L-Aspartate + H2O + Oxygen <=> Oxaloacetate + Ammonia + Hydrogen peroxide (R00357, EC 1.4.3.2). Catalysed by L-amino-acid oxidase: IL4I1 (103258095).
- D-Aspartate => Oxaloacetate. D-Aspartate + H2O + Oxygen <=> Oxaloacetate + Ammonia + Hydrogen peroxide (R00359, EC 1.4.3.1). Catalysed by D-aspartate oxidase: DDO (103271559).
- L-Asparagine => L-Aspartate. L-Asparagine + H2O <=> L-Aspartate + Ammonia (R00485, EC 3.5.1.1). Catalysed by L-asparaginase / beta-aspartyl-peptidase: ASRGL1 (103265341).
- L-Aspartate => N-Acetyl-L-aspartate. Acetyl-CoA + L-Aspartate <=> CoA + N-Acetyl-L-aspartate (R00487, EC 2.3.1.17). Catalysed by aspartate N-acetyltransferase: ASPNAT (103249834).
- N-Acetyl-L-aspartate => L-Aspartate. N-Acetyl-L-aspartate + H2O <=> Acetate + L-Aspartate (R00488, EC 3.5.1.15). Catalysed by aspartoacylase: ASPA (103250733).
- L-Aspartate <=> L-Asparagine. ATP + L-Aspartate + L-Glutamine + H2O <=> AMP + Diphosphate + L-Asparagine + L-Glutamate (R00578, EC 6.3.5.4). Catalysed by asparagine synthase (glutamine-hydrolysing): ASNS (103262105).
- L-Aspartate => N6-(1,2-Dicarboxyethyl)-AMP. GTP + IMP + L-Aspartate <=> GDP + Orthophosphate + N6-(1,2-Dicarboxyethyl)-AMP (R01135, EC 6.3.4.4). Catalysed by adenylosuccinate synthase: ADSS2 (103264535), ADSS1 (103257721).
- N6-(1,2-Dicarboxyethyl)-AMP => Fumarate. N6-(1,2-Dicarboxyethyl)-AMP <=> Fumarate + AMP (R01083, EC 4.3.2.2). Catalysed by adenylosuccinate lyase: ADSL (103276696).
- L-Aspartate => N-Carbamoyl-L-aspartate. Carbamoyl phosphate + L-Aspartate <=> Orthophosphate + N-Carbamoyl-L-aspartate (R01397, EC 2.1.3.2). Catalysed by carbamoyl-phosphate synthase / aspartate carbamoyltransferase / dihydroorotase: CAD.
- L-Aspartate => N-(L-Arginino)succinate. ATP + L-Citrulline + L-Aspartate <=> AMP + Diphosphate + N-(L-Arginino)succinate (R01954, EC 6.3.4.5). Catalysed by argininosuccinate synthase: ASS1 (103250031).
- N-(L-Arginino)succinate => Fumarate. N-(L-Arginino)succinate <=> Fumarate + L-Arginine (R01086, EC 4.3.2.1). Catalysed by argininosuccinate lyase: ASL (103254738).
- N-Acetyl-L-aspartate => N-Acetylaspartylglutamate. ATP + N-Acetyl-L-aspartate + L-Glutamate <=> ADP + Orthophosphate + N-Acetylaspartylglutamate (R10678, EC 6.3.2.41, 6.3.2.42). Catalysed by beta-citrylglutamate/N-acetylaspartylglutamate synthase: RIMKLB; N-acetylaspartylglutamate/N-acetylaspartylglutamylglutamate synthase: RIMKLA (103269612).
- N-Acetylaspartylglutamate => N-Acetyl-L-aspartate. N-Acetylaspartylglutamate + H2O <=> N-Acetyl-L-aspartate + L-Glutamate (R10687, EC 3.4.17.21). Catalysed by glutamate carboxypeptidase II (folate hydrolase 1): 103271409.
- N-Acetylaspartylglutamate => N-Acetylaspartylglutamylglutamate. ATP + N-Acetylaspartylglutamate + L-Glutamate <=> ADP + Orthophosphate + N-Acetylaspartylglutamylglutamate (R10693, EC 6.3.2.42). Catalysed by N-acetylaspartylglutamate/N-acetylaspartylglutamylglutamate synthase: RIMKLA.
- N-Acetylaspartylglutamylglutamate => N-Acetylaspartylglutamate. N-Acetylaspartylglutamylglutamate + H2O <=> N-Acetylaspartylglutamate + L-Glutamate (R10688, EC 3.4.17.21). Catalysed by glutamate carboxypeptidase II (folate hydrolase 1): 103271409.

Compounds on the reference map, across all species
Ammonia; Pyruvate; L-Glutamate; 2-Oxoglutarate; Oxaloacetate; L-Alanine; Succinate; L-Aspartate; L-Glutamine; Fumarate; L-Asparagine; Citrate; Carbamoyl phosphate; Succinate semialdehyde; 4-Aminobutanoate; D-Glucosamine 6-phosphate; D-Aspartate; N-Carbamoyl-L-aspartate; 2-Oxoglutaramate; N-Acetyl-L-aspartate; 2-Oxosuccinamate; 5-Phosphoribosylamine; N-(L-Arginino)succinate; N6-(1,2-Dicarboxyethyl)-AMP; (S)-1-Pyrroline-5-carboxylate; N-Acetylaspartylglutamate; beta-Citryl-L-glutamate; N-Acetylaspartylglutamylglutamate

Name of this pathway: Alanine, aspartate and glutamate metabolism - Carlito syrichta (Philippine tarsier)
KEGG pathway csyr00250
Class: Metabolism > Amino acid metabolism

Modules complete in this genome
- GABA (gamma-Aminobutyrate) shunt (M00027)

Related pathways
- Glycolysis / Gluconeogenesis; Citrate cycle (TCA cycle); Arginine biosynthesis; Purine metabolism; Pyrimidine metabolism; Glycine, serine and threonine metabolism; Arginine and proline metabolism; Histidine metabolism; beta-Alanine metabolism; D-Amino acid metabolism; Glutathione metabolism; Amino sugar and nucleotide sugar metabolism; Pyruvate metabolism; Glyoxylate and dicarboxylate metabolism; Butanoate metabolism; Nicotinate and nicotinamide metabolism; Pantothenate and CoA biosynthesis; Porphyrin metabolism; Nitrogen metabolism
